MapMan bin: Protein translocation > endoplasmic reticulum > co-translational insertion system > accessory component TPR7
Species: Zea mays
Database: MapMan bin assignment (MapMan store resource 537)
Identifier: 23.3.1.6
Parent bin: Protein translocation > endoplasmic reticulum > co-translational insertion system

Genes assigned to this bin (1):
- LOC103631960 (outer envelope protein 61)
